A KEGG organism pathway
Organism: Candidatus Thiocaldithrix dubininis (Prokaryotes > Bacteria > other Gammaproteobacteria > Thiocaldithrix)
The steps and any description are KEGG's general ones. This genome's genes are matched to them by orthology.

## Reaction sequence 1
1) Acetyl-CoA <=> Acetyl phosphate. Acetyl-CoA + Orthophosphate <=> CoA + Acetyl phosphate (R00230, EC 2.3.1.8). Catalysed by phosphate acetyltransferase: pta (QJT80_08710).
2) Acetyl phosphate <=> Acetate. ATP + Acetate <=> ADP + Acetyl phosphate (R00315, EC 2.7.2.1). Catalysed by acetate kinase: QJT80_08705.

## Reaction sequence 2 (genes listed for only part of it)
1) Acetyl-CoA => Pyruvate. Reaction R01196 or R10866. No gene is listed for this step.
2) Pyruvate => Phosphoenolpyruvate. ATP + Pyruvate + H2O <=> AMP + Phosphoenolpyruvate + Orthophosphate (R00199, EC 2.7.9.2). Catalysed by pyruvate, water dikinase: ppsA (QJT80_09900).
3) Phosphoenolpyruvate => Oxaloacetate. Orthophosphate + Oxaloacetate <=> H2O + Phosphoenolpyruvate + CO2 (R00345, EC 4.1.1.31). Catalysed by phosphoenolpyruvate carboxylase: ppc (QJT80_12355).
Alternative to steps 2-3: Pyruvate => Oxaloacetate. ATP + Pyruvate + HCO3- <=> ADP + Orthophosphate + Oxaloacetate (R00344, EC 6.4.1.1). Catalysed by pyruvate carboxylase: QJT80_13245.
4) Oxaloacetate => (S)-Malate. Reaction R00342. No gene is listed for this step.
5) (S)-Malate <=> Fumarate. (S)-Malate <=> Fumarate + H2O (R01082, EC 4.2.1.2). Catalysed by fumarate hydratase, class I: QJT80_10855.
6) Fumarate <=> Succinate. Quinone + Succinate <=> Hydroquinone + Fumarate (R02164, EC 1.3.5.1). Catalysed by succinate dehydrogenase flavoprotein subunit: sdhA (QJT80_05775); succinate dehydrogenase iron-sulfur subunit: QJT80_05770; succinate dehydrogenase cytochrome b subunit: sdhC (QJT80_05785); succinate dehydrogenase membrane anchor subunit: sdhD (QJT80_05780), sdhD (QJT80_05865).
7) Succinate => Succinyl-CoA. ATP + Succinate + CoA <=> ADP + Orthophosphate + Succinyl-CoA (R00405, EC 6.2.1.5). Catalysed by succinyl-CoA synthetase alpha subunit: sucD (QJT80_06060); succinyl-CoA synthetase beta subunit: sucC (QJT80_06055).
8) Succinyl-CoA => 2-Oxoglutarate. Reaction R01197. No gene is listed for this step.
9) 2-Oxoglutarate => Isocitrate. Isocitrate + NADP+ <=> 2-Oxoglutarate + CO2 + NADPH + H+ (R00267, EC 1.1.1.42). Catalysed by isocitrate dehydrogenase: icd (QJT80_05910), QJT80_07550.
10) Isocitrate => cis-Aconitate. Isocitrate <=> cis-Aconitate + H2O (R01900, EC 4.2.1.3). Catalysed by aconitate hydratase 2 / 2-methylisocitrate dehydratase: acnB (QJT80_06070).
11) cis-Aconitate => Citrate. Citrate <=> cis-Aconitate + H2O (R01325, EC 4.2.1.3). Catalysed by aconitate hydratase 2 / 2-methylisocitrate dehydratase: acnB.
12) Citrate => (3S)-Citryl-CoA. Reaction R01322. No gene is listed for this step.
13) (3S)-Citryl-CoA => Oxaloacetate + Acetyl-CoA. Reaction R00354. No gene is listed for this step.

## Further reactions
Acetyl-CoA => Malonyl-CoA. ATP + Acetyl-CoA + HCO3- <=> ADP + Orthophosphate + Malonyl-CoA (R00742, EC 6.4.1.2). Catalysed by acetyl-CoA carboxylase, biotin carboxylase subunit: accC (QJT80_11365); acetyl-CoA carboxylase carboxyl transferase subunit alpha: QJT80_05705; acetyl-CoA carboxylase carboxyl transferase subunit beta: accD (QJT80_03095); acetyl-CoA carboxylase biotin carboxyl carrier protein: accB (QJT80_11360).
Acetoacetyl-CoA => Acetyl-CoA. 2 Acetyl-CoA <=> CoA + Acetoacetyl-CoA (R00238, EC 2.3.1.9). Catalysed by acetyl-CoA C-acetyltransferase: QJT80_04910, QJT80_06185.
10-Formyltetrahydrofolate => 5,10-Methenyltetrahydrofolate. 5,10-Methenyltetrahydrofolate + H2O <=> 10-Formyltetrahydrofolate + H+ (R01655, EC 3.5.4.9). Catalysed by methylenetetrahydrofolate dehydrogenase (NADP+) / methenyltetrahydrofolate cyclohydrolase: folD (QJT80_12365).
5,10-Methenyltetrahydrofolate => 5,10-Methylenetetrahydrofolate. 5,10-Methylenetetrahydrofolate + NADP+ <=> 5,10-Methenyltetrahydrofolate + NADPH (R01220, EC 1.5.1.5). Catalysed by methylenetetrahydrofolate dehydrogenase (NADP+) / methenyltetrahydrofolate cyclohydrolase: folD.
5,10-Methylenetetrahydrofolate => 5-Methyltetrahydrofolate. 5-Methyltetrahydrofolate + NAD+ <=> 5,10-Methylenetetrahydrofolate + NADH + H+ (R07168, EC 1.5.1.54). Catalysed by methylenetetrahydrofolate reductase (NADH): metF (QJT80_15345).
Acetate => Acetyl-CoA. ATP + Acetate + CoA <=> AMP + Diphosphate + Acetyl-CoA (R00235, EC 6.2.1.1). Catalysed by acetyl-CoA synthetase: acs (QJT80_12705).

This pathway is Carbon fixation pathways in prokaryotes - Candidatus Thiocaldithrix dubininis.
KEGG pathway tdu00720
Class: Metabolism > Energy metabolism

Carbon fixation is an important pathway for autotrophs living in various environments. Plants and cyanobacteria fix CO2 as organic compounds using solar energy mainly by the reductive pentose phosphate cycle (also called Calvin cycle, Calvin-Benson cycle, or Calvin-Benson-Bassham cycle). There are, at least, five additional carbon fixation pathways known to exist in autotrophic bacteria and archaea, which differ in reducing compounds, energy source, and oxygen sensitivity of enzymes. (i) The reductive citric acid cycle (Arnon-Buchanan cycle) is found in microaerophiles and anaerobes, such as green sulfur bacteria. In one complete turn of this cycle, four molecules of CO2 are fixed by the enzymes that are sensitive to oxygen, resulting in the production of one molecule of oxaloacetate, which is itself an intermediate of the cycle. (ii) The reductive acetyl-CoA pathway (Wood-Ljungdahl pathway) is found in strictly anaerobic bacteria and archaea (Proteobacteria, Planctomycetes, Spirochaetes, and Euryarchaeota), some of which are methane-forming. A bifunctional enzyme, carbon monoxide dehydrogenase/acetyl-CoA synthase, catalyzes the reactions from CO2 to CO and from CO2 to a methyl group, and then to generate acetyl-CoA. (iii) The 3-hydroxypropionate bicycle is found in some green non-sulphur bacteria of the family Chloroflexaceae. In one complete turn of this bicycle, three molecules of bicarbonate are converted into one molecule of pyruvate. In addition, this bicycle provides the secondary benefit of useful intermediates for biosynthesis: acetyl-CoA, glyoxylate, and succinyl-CoA. (iv) The hydroxypropionate-hydroxybutyrate cycle is found in aerobic Crenarchaeota, Acidianus, Metallosphaera, and Sulfolobales. Some of the intermediates and the carboxylation reactions are the same as in the 3-hydroxypropionate bicycle. One complete turn of this cycle generates two molecules of acetyl-CoA, one of which is reutilized in the the cycle and the other is removed for cell material biosynthesis. (v) The dicarboxylate-hydroxybutyrate cycle was named after its intermediates: succinate (a kind of dicarboxylate) and hydroxybutyrate. This cycle has been found only in Ignicoccus hospitals, a strictly anaerobic hyperthermophilic archaea. Recent genome study suggests that this cycle may exist in Desulfurococcales (to which Ignicoccus belongs) and Thermoproteales (a taxon close to the origin of archaea). The first half of the cycle, from acetyl-CoA to succinate-CoA, corresponds to the reductive citric acid cycle and the latter half of the cycle, from succinate-CoA to two molecules of acetyl-CoA, corresponds to the hydroxypropionate-hydroxybutyrate cycle.

## Modules complete in this genome
Phosphate acetyltransferase-acetate kinase pathway, acetyl-CoA => acetate (M00579)
